Bradyrhizobium sp. BWA-3-5
==========================

Carbohydrate-active enzymes of this genome, by CAZy family (locus or protein name [GenBank protein]).
Taxonomy ID: 3080013
Lineage: cellular organisms; Bacteria; Pseudomonadati; Pseudomonadota; Alphaproteobacteria; Hyphomicrobiales; Nitrobacteraceae; Bradyrhizobium; unclassified Bradyrhizobium
Glycoside Hydrolases (GH) in 52 proteins; GlycosylTransferases (GT) in 57 proteins; Carbohydrate Esterases (CE) in 11 proteins; Carbohydrate-Binding Modules (CBM) in 7 proteins

GH1 (3): RX331_14045 [WOH68754.1]; RX331_03815 [WOH66919.1]; RX331_18845 [WOH69630.1]
GH3 (3): RX331_10335 [WOH68078.1]; RX331_02155 [WOH66623.1]; RX331_18290 (NagZ) [WOH69529.1]
GH10 (1): RX331_05125 [WOH67149.1]
GH13 (7): RX331_37490 [WOH66147.1]; RX331_31920 (TreY) [WOH65114.1]; RX331_30015 [WOH64753.1]; RX331_05075 [WOH67139.1]; RX331_22750 (fragment) [WOH63542.1]; RX331_30010 [WOH64752.1]; RX331_31900 (TreS) [WOH69986.1]
GH15 (1): RX331_31890 [WOH65109.1]
GH16 (1): RX331_03820 [WOH69696.1]
GH17 (2): RX331_14050 [WOH68755.1]; RX331_18740 [WOH69609.1]
GH17+GT2 (1): RX331_18730 [WOH69607.1]
GH19 (1): RX331_03630 [WOH66888.1]
GH23 (6): RX331_04335 [WOH67013.1]; RX331_16465 [WOH69193.1]; RX331_16795 [WOH69254.1]; RX331_07795 [WOH67640.1]; RX331_14970 [WOH68917.1]; RX331_18190 [WOH69511.1]
GH28 (3): RX331_26410 [WOH64116.1]; RX331_27150 [WOH64233.1]; RX331_38330 [WOH70214.1]
GH39 (1): RX331_10130 [WOH68042.1]
GH77 (1): RX331_31895 (MalQ) [WOH65110.1]
GH79 (1): RX331_33795 [WOH65463.1]
GH88 (2): RX331_25880 [WOH64033.1]; RX331_25900 [WOH64035.1]
GH102 (1): RX331_00960 [WOH66402.1]
GH103 (7): RX331_20175 [WOH63057.1]; RX331_33790 [WOH65462.1]; RX331_33775 [WOH65460.1]; RX331_31325 [WOH65003.1]; RX331_34840 [WOH65657.1]; RX331_31490 [WOH65035.1]; RX331_18405 [WOH69551.1]
GH113 (1): RX331_05095 [WOH67143.1]
GH140 (1): RX331_10170 [WOH68050.1]
GH176 (1): RX331_29385 [WOH64631.1]
GH186 (1): RX331_05595 [WOH67231.1]
GHnc (2): RX331_05855 [WOH67281.1]; RX331_22755 (fragment) [WOH63543.1]
GT2 (11): RX331_31240 [WOH64986.1]; RX331_09200 [WOH67880.1]; RX331_06085 [WOH67323.1]; RX331_24455 (NodC) [WOH63834.1]; RX331_25015 [WOH63905.1]; RX331_09330 (MdoH) [WOH67901.1]; RX331_14415 [WOH68819.1]; RX331_25070 [WOH63913.1]; RX331_19685 [WOH62966.1]; RX331_05590 (MdoH) [WOH67230.1]; RX331_05860 [WOH69721.1]
GT4 (21): RX331_10150 [WOH68046.1]; RX331_09145 [WOH67872.1]; RX331_05145 [WOH67153.1]; RX331_10140 [WOH68044.1]; RX331_05110 [WOH67146.1]; RX331_09165 [WOH67875.1]; RX331_10835 [WOH68174.1]; RX331_11160 [WOH68238.1]; RX331_05115 [WOH67147.1]; RX331_11205 [WOH68246.1]; RX331_06990 [WOH67487.1]; RX331_10115 [WOH68039.1]; RX331_09170 (fragment) [WOH67876.1]; RX331_09315 (fragment) [WOH67899.1]; RX331_16115 [WOH69129.1]; RX331_17240 [WOH69334.1]; RX331_07865 [WOH67653.1]; RX331_15175 [WOH68953.1]; RX331_06995 [WOH67488.1]; RX331_10840 [WOH68175.1]; RX331_29395 [WOH69971.1]
GT5 (1): RX331_29315 (GlgA) [WOH64617.1]
GT9 (1): RX331_11175 (WaaF) [WOH68241.1]
GT19 (1): RX331_17890 (LpxB) [WOH69860.1]
GT20 (1): RX331_02475 [WOH66681.1]
GT23 (1): RX331_24425 [WOH63830.1]
GT26 (2): RX331_05120 (fragment) [WOH67148.1]; RX331_05820 [WOH67274.1]
GT28 (1): RX331_08100 (MurG) [WOH69749.1]
GT30 (1): RX331_06140 [WOH67334.1]
GT32 (1): RX331_01705 [WOH66539.1]
GT35 (1): RX331_36300 [WOH65925.1]
GT39 (1): RX331_07600 [WOH69742.1]
GT51 (6): RX331_20495 [WOH63116.1]; RX331_19700 (PbpC) [WOH62969.1]; RX331_37445 [WOH66139.1]; RX331_11975 [WOH68393.1]; RX331_37230 (MtgA) [WOH66097.1]; RX331_20490 [WOH69888.1]
GT119 (1): RX331_08095 (FtsW) [WOH67694.1]
GTnc (5): RX331_10935 [WOH68194.1]; RX331_10880 [WOH68183.1]; RX331_10160 [WOH68048.1]; RX331_17015 (fragment) [WOH69294.1]; RX331_30940 [WOH69979.1]
CE4 (6): RX331_16325 [WOH69168.1]; RX331_29830 (PuuE) [WOH64717.1]; RX331_01330 [WOH66469.1]; RX331_21170 [WOH63244.1]; RX331_16330 [WOH69169.1]; RX331_24460 (NodB) [WOH69927.1]
CE8 (3): RX331_27130 [WOH64231.1]; RX331_26390 [WOH64114.1]; RX331_38310 [WOH70160.1]
CE9 (1): RX331_32400 (NagA) [WOH65203.1]
CE11 (1): RX331_08135 (LpxC) [WOH67701.1]
CBM48+GH13 (4): RX331_31910 (GlgX) [WOH65112.1]; RX331_31905 (GlgB) [WOH65111.1]; RX331_05065 (GlgX) [WOH67137.1]; RX331_31915 (TreZ) [WOH65113.1]
CBM50 (1): RX331_31965 [WOH65123.1]
CBM50+CBM50 (1): RX331_18350 [WOH69540.1]
CBMnc (1): RX331_16900 [WOH69274.1]